Organism: Sulfurospirillum diekertiae. Proteins placed by automatic annotation (unreviewed entries).

Member: D-alanine--D-alanine ligase (EC 6.3.2.4). Genes: ddl (Sdiek1_1525, A0A1Y0HKT3)
  2 D-alanine + ATP = D-alanyl-D-alanine + ADP + phosphate + H(+) [RHEA:11224]
Member: UDP-N-acetylmuramate dehydrogenase (EC 1.3.1.98). Genes: murB (Sdiek1_2921, A0A1Y0HSD1)
  UDP-N-acetyl-alpha-D-muramate + NADP(+) = UDP-N-acetyl-3-O-(1-carboxyvinyl)-alpha-D-glucosamine + NADPH + H(+) [RHEA:12248]
Member: UDP-N-acetylglucosamine 1-carboxyvinyltransferase (EC 2.5.1.7). Genes: murA (Sdiek1_1718, A0A1Y0HLA6)
  phosphoenolpyruvate + UDP-N-acetyl-alpha-D-glucosamine = UDP-N-acetyl-3-O-(1-carboxyvinyl)-alpha-D-glucosamine + phosphate [RHEA:18681]
Member: UDP-N-acetylmuramate--L-alanine ligase (EC 6.3.2.8). Genes: Sdiek1_0603 (A0A1Y0HID3)
  UDP-N-acetyl-alpha-D-muramate + L-alanine + ATP = UDP-N-acetyl-alpha-D-muramoyl-L-alanine + ADP + phosphate + H(+) [RHEA:23372]
Member: UDP-N-acetylmuramoyl-L-alanyl-D-glutamate--2,6-diaminopimelate ligase (EC 6.3.2.13). Genes: murE (Sdiek1_2500, A0A1Y0HNX1)
  UDP-N-acetyl-alpha-D-muramoyl-L-alanyl-D-glutamate + meso-2,6-diaminopimelate + ATP = UDP-N-acetyl-alpha-D-muramoyl-L-alanyl-gamma-D-glutamyl-meso-2,6-diaminopimelate + ADP + phosphate + H(+) [RHEA:23676]
Member: peptidoglycan glycosyltransferase (EC 2.4.99.28). Genes: Sdiek1_2128 (A0A1Y0HMD3)
  [GlcNAc-(1->4)-Mur2Ac(oyl-L-Ala-gamma-D-Glu-L-Lys-D-Ala-D-Ala)](n)-di-trans,octa-cis-undecaprenyl diphosphate + beta-D-GlcNAc-(1->4)-Mur2Ac(oyl-L-Ala-gamma-D-Glu-L-Lys-D-Ala-D-Ala)-di-trans,octa-cis-undecaprenyl diphosphate = [GlcNAc-(1->4)-Mur2Ac(oyl-L-Ala-gamma-D-Glu-L-Lys-D-Ala-D-Ala)](n+1)-di-trans,octa-cis-undecaprenyl diphosphate + di-trans,octa-cis-undecaprenyl diphosphate + H(+) [RHEA:23708]
Member: phospho-N-acetylmuramoyl-pentapeptide-transferase (EC 2.7.8.13). Genes: mraY (Sdiek1_2351, A0A1Y0HN23)
  UDP-N-acetyl-alpha-D-muramoyl-L-alanyl-gamma-D-glutamyl-meso-2,6-diaminopimeloyl-D-alanyl-D-alanine + di-trans,octa-cis-undecaprenyl phosphate = di-trans,octa-cis-undecaprenyl diphospho-N-acetyl-alpha-D-muramoyl-L-alanyl-D-glutamyl-meso-2,6-diaminopimeloyl-D-alanyl-D-alanine + UMP [RHEA:28386]
Member: undecaprenyldiphospho-muramoylpentapeptide beta-N-acetylglucosaminyltransferase (EC 2.4.1.227). Genes: murG (Sdiek1_2146, A0A1Y0HPP2)
  di-trans,octa-cis-undecaprenyl diphospho-N-acetyl-alpha-D-muramoyl-L-alanyl-D-glutamyl-meso-2,6-diaminopimeloyl-D-alanyl-D-alanine + UDP-N-acetyl-alpha-D-glucosamine = di-trans,octa-cis-undecaprenyl diphospho-[N-acetyl-alpha-D-glucosaminyl-(1->4)]-N-acetyl-alpha-D-muramoyl-L-alanyl-D-glutamyl-meso-2,6-diaminopimeloyl-D-alanyl-D-alanine + UDP + H(+) [RHEA:31227]
Other members. Genes: Sdiek1_0475 (A0A1Y0HHS3), Sdiek1_2352 (A0A1Y0HQP3)

Pathway: peptidoglycan biosynthesis (cell wall biogenesis) in Sulfurospirillum diekertiae.
